One subsystem of AGORA2 Rhodococcus erythropolis BG43, a genome-scale metabolic model of Rhodococcus erythropolis BG43, version 2.01: 4 reactions and 5 genes.

- Adenine + 5-Phospho-alpha-D-ribose 1-diphosphate → AMP + Diphosphate in the cytosol. Adenine Phosphoribosyltransferase (EC 2.4.2.7, 2.4.2.8), encoded by Rhodococcus_erythropolis_BG43__.RAST.CDS.2793.
- Guanine + 5-Phospho-alpha-D-ribose 1-diphosphate → GMP + Diphosphate in the cytosol. Guanine Phosphoribosyltransferase (EC 2.4.2.22, 2.4.2.7, 2.4.2.8), encoded by Rhodococcus_erythropolis_BG43__.RAST.CDS.650.
- Hypoxanthine + 5-Phospho-alpha-D-ribose 1-diphosphate → IMP + Diphosphate in the cytosol. Hypoxanthine Phosphoribosyltransferase (Hypoxanthine) (EC 2.4.2.8), encoded by Rhodococcus_erythropolis_BG43__.RAST.CDS.650.
- 5-Phospho-alpha-D-ribose 1-diphosphate + uracil → Diphosphate + UMP in the cytosol. uracil phosphoribosyltransferase (EC 2.4.2.9), encoded by (Rhodococcus_erythropolis_BG43__.RAST.CDS.5874 or Rhodococcus_erythropolis_BG43__.RAST.CDS.2865 or Rhodococcus_erythropolis_BG43__.RAST.CDS.2087) and Rhodococcus_erythropolis_BG43__.RAST.CDS.2865.

Subsystem: Nucleotide salvage pathway